L-cysteine biosynthesis IX (Trichomonas vaginalis) in Paragemmobacter aquarius
Subsystem of Gemmobacter-aquarius (paromita98/RECONSTRUCTION-OF-GENOME-SCALE-METABOLIC-MODEL), a genome-scale metabolic model of Paragemmobacter aquarius. It holds 3 reactions.

1. O3-acetyl-L-serine:hydrogen-sulfide 2-amino-2-carboxyethyltransferase, EC 2.5.1.47
   O-Acetyl-L-serine + H2S -> Acetate + L-Cysteine  (cytosol)
   KEGG R00897; MetaNetX MNXR97007

2. 3-Phosphoserine:2-oxoglutarate aminotransferase, EC 2.6.1.52
   2-Oxoglutarate + phosphoserine <-> L-Glutamate + 3-Phosphonooxypyruvate  (cytosol)
   KEGG R04173; MetaNetX MNXR103225

3. O-Phospho-4-hydroxy-L-threonine:2-oxoglutarate aminotransferase, EC 2.6.1.52
   2-Oxoglutarate + 4-(Phosphonooxy)-threonine <-> L-Glutamate + 2-Oxo-3-hydroxy-4-phosphobutanoate  (cytosol)
   KEGG R05085; MetaNetX MNXR102169